Organism: Davidia involucrata
Source: MapMan bin assignment (PLAZA 5.0)

Subgroup 1 (11):
Dinv30388, Dinv23436, Dinv35332, Dinv29284, Dinv10363, Dinv28884, Dinv38823, Dinv05155, Dinv25143, Dinv37519, Dinv07138

Protein (31):
Dinv10546, Dinv11384, Dinv11388, Dinv11675, Dinv12264, Dinv12305, Dinv14072, Dinv16790, Dinv18014, Dinv21528, Dinv21529, Dinv21827, Dinv22011, Dinv23288, Dinv23289, Dinv24009, Dinv25317, Dinv25322, Dinv28719, Dinv34252, Dinv36513, Dinv40695, Dinv40980, Dinv41058, Dinv41277,
Dinv41389, Dinv41501, Dinv42868, Dinv43232, Dinv44608, Dinv44884

MapMan bin: Multi-process regulation > calcium-dependent signalling > CBL-CIPK calcium sensor and kinase complex
Identifier: 27.7.6
Parent bin: Multi-process regulation > calcium-dependent signalling
Child terms with annotated genes: Multi-process regulation > calcium-dependent signalling > CBL-CIPK calcium sensor and kinase complex > calcium sensor (CBL) (11); Multi-process regulation > calcium-dependent signalling > CBL-CIPK calcium sensor and kinase complex > CBL-dependent protein kinase (CIPK) (31)
